CTP biosynthesis via de novo pathway in Roseateles oligotrophus

Class: Pyrimidine metabolism. Proteins placed by automatic annotation (unreviewed entries).

Sub-pathway: UDP from UMP (UMPK route)
Step 1 of 1: UMP kinase (EC 2.7.4.22). Genes: pyrH (HNP55_000590, A0A840L668)
  UMP + ATP = UDP + ADP [RHEA:24400]

Sub-pathway: CTP from UDP
Step 2 of 2: CTP synthase (glutamine hydrolyzing) (EC 6.3.4.2). Genes: pyrG (HNP55_003430, A0A840L8I7)
  UTP + L-glutamine + ATP + H2O = CTP + L-glutamate + ADP + phosphate + 2 H(+) [RHEA:26426]
  L-glutamine + H2O = L-glutamate + NH4(+) [RHEA:15889]
  UTP + NH4(+) + ATP = CTP + ADP + phosphate + 2 H(+) [RHEA:16597]
